Clusters of the STRING functional association network
Organism: Streptomyces lincolnensis

Mixed, incl. HTH-type transcriptional repressor KstR, C-terminal, and N-acetylmuramoyl-L-alanine amidase activity: ANS64867.1, ANS64868.1, ANS64869.1, ANS64870.1, ANS64877.1, ANS64878.1, ANS64879.1, ANS64880.1
Hexapeptide repeat, and Aminoacyl-tRNA editing domain: ANS63715.1, ANS63716.1, ANS63717.1, ANS63718.1, ANS63719.1
Mixed, incl. Apolipoprotein N-acyltransferase, and SnoaL-like domain: ANS63739.1, ANS63740.1, lnt-2, ANS64041.1, ANS64045.1
Mixed, incl. Isoprenoid biosynthetic process, and Sesquiterpenoid and triterpenoid biosynthesis: ANS62361.1, ANS62685.1, ANS62686.1, ANS62687.1, ANS62688.1, ANS62689.1, ANS62703.1, ANS63364.1, ANS63365.1, ANS64138.1, ANS64139.1, ANS64140.1, ANS64141.1, ANS64142.1, ANS64143.1, ANS64144.1, ANS64145.1, ANS65124.1, ANS65210.1, ispE, ispF, ispD-2, ANS67191.1, ANS67637.1, ispH, ANS67838.1, ANS67839.1, ANS67868.1, dxr, ispG, ANS68556.1, ANS68557.1, ANS68558.1, ANS68559.1, ANS68560.1, dxs, ANS68772.1, ANS69410.1, idi, ANS69413.1, ANS69414.1, ANS69415.1, ANS69416.1, ANS69417.1, ANS69420.1, ANS69421.1, ANS69422.1, ANS69423.1, ANS69424.1, ANS69425.1, ANS69426.1, ANS69427.1, ispG-2, dxs-2, ANS69431.1, ANS69432.1, ANS69805.1, ANS69806.1, ANS69807.1, ANS70482.1
Isoprenoid biosynthetic process, and Sesquiterpenoid and triterpenoid biosynthesis: ANS62703.1, ANS65124.1, ispE, ispF, ispD-2, ANS67191.1, ANS67637.1, ispH, ANS67838.1, ANS67839.1, ANS67868.1, dxr, ispG, ANS68556.1, ANS68557.1, ANS68558.1, ANS68559.1, ANS68560.1, dxs, ANS68772.1, ANS69410.1, idi, ANS69413.1, ANS69414.1, ANS69415.1, ANS69416.1, ANS69417.1, ANS69420.1, ANS69421.1, ANS69422.1, ANS69423.1, ANS69424.1, ANS69425.1, ANS69426.1, ANS69427.1, ispG-2, dxs-2, ANS69431.1, ANS69432.1, ANS69805.1, ANS69806.1, ANS69807.1, ANS70482.1
Isoprenoid biosynthetic process, and Sesquiterpenoid and triterpenoid biosynthesis: ANS62703.1, ANS65124.1, ispE, ispF, ispD-2, ANS67191.1, ANS67637.1, ispH, ANS67838.1, ANS67839.1, ANS67868.1, dxr, ispG, dxs, ANS68772.1, ANS69410.1, idi, ANS69413.1, ANS69414.1, ANS69415.1, ANS69416.1, ANS69417.1, ANS69420.1, ANS69421.1, ANS69422.1, ANS69423.1, ANS69424.1, ANS69426.1, ANS69427.1, ispG-2, dxs-2, ANS69431.1, ANS69432.1, ANS70482.1
Terpenoid backbone biosynthesis: ANS62703.1, ANS65124.1, ispE, ispF, ispD-2, ANS67191.1, ANS67637.1, ispH, ANS67838.1, ANS67839.1, ANS67868.1, dxr, ispG, dxs, ANS68772.1, idi, ispG-2, dxs-2, ANS70482.1
Sesquiterpenoid and triterpenoid biosynthesis, and Polyprenyl synthetase: ANS65124.1, ANS67191.1, ANS67838.1, ANS67839.1, ANS67868.1, ANS68772.1
Isoprene biosynthesis: ispE, ispF, ispD-2, ispH, ispG, ispG-2
Mixed, incl. Carotenoid biosynthetic process, and CDP-diacylglycerol-glycerol-3-phosphate 3-phosphatidyltransferase activity: ANS69410.1, ANS69413.1, ANS69414.1, ANS69415.1, ANS69416.1, ANS69417.1, ANS69420.1, ANS69421.1, ANS69422.1, ANS69423.1, ANS69424.1, ANS69426.1, ANS69427.1, ANS69431.1, ANS69432.1
GTP binding domain, and RNA pseudouridylate synthase: ANS63965.1, ANS64055.1, rsfS, obg, hflX
Mixed, incl. Carotenoid biosynthetic process, and Squalene cyclase, C-terminal: ANS69420.1, ANS69421.1, ANS69422.1, ANS69423.1, ANS69424.1, ANS69426.1, ANS69427.1
CDP-diacylglycerol-glycerol-3-phosphate 3-phosphatidyltransferase activity, and Iron-containing alcohol dehydrogenase: ANS69413.1, ANS69414.1, ANS69415.1, ANS69416.1, ANS69417.1
Mixed, incl. Squalene cyclase, C-terminal, and Polyprenyltransferase activity: ANS68556.1, ANS68557.1, ANS68558.1, ANS68559.1, ANS68560.1
Mixed, incl. Domain of unknown function DUF202, and Quinone metabolic process: ANS62361.1, ANS62685.1, ANS62686.1, ANS62687.1, ANS62688.1, ANS62689.1, ANS63364.1, ANS63365.1, ANS64138.1, ANS64139.1, ANS64140.1, ANS64141.1, ANS64142.1, ANS64143.1, ANS64144.1, ANS64145.1, ANS65210.1
Mixed, incl. Steroid biosynthetic process, and 2OG-Fe(II) oxygenase superfamily: ANS62685.1, ANS62686.1, ANS62687.1, ANS62688.1, ANS62689.1
Mixed, incl. Domain of unknown function DUF202, and Di-haem cytochrome, transmembrane: ANS64138.1, ANS64139.1, ANS64140.1, ANS64141.1, ANS64142.1, ANS64143.1, ANS64144.1, ANS64145.1
Mixed, incl. NodB homology domain, and Haloacid dehalogenase-like hydrolase: ANS63165.1, ANS63167.1, ANS66037.1, ANS66039.1, ANS66422.1, ANS66505.1, ANS66506.1, ANS66710.1, ANS66882.1, ANS67348.1, ANS67349.1, ANS68106.1, ANS68107.1, ANS68108.1, ANS68623.1, ANS68624.1, ANS68627.1, ANS68909.1, ANS69601.1, ANS69602.1, ANS69604.1, ANS69722.1, ANS69723.1, ANS69724.1
Mixed, incl. NodB homology domain, and Glycosyl transferase family 2: ANS63165.1, ANS63167.1, ANS66505.1, ANS66506.1, ANS66710.1, ANS66882.1, ANS67348.1, ANS67349.1, ANS68106.1, ANS68107.1, ANS68108.1, ANS68623.1, ANS68624.1, ANS68627.1, ANS68909.1, ANS69722.1, ANS69723.1, ANS69724.1
Mixed, incl. NodB homology domain, and YVTN beta-propeller repeat: ANS63165.1, ANS63167.1, ANS66505.1, ANS66506.1, ANS66710.1, ANS66882.1, ANS67348.1, ANS67349.1, ANS68106.1, ANS68107.1, ANS68108.1
NodB homology domain, and Glycosyl transferase family 2: ANS66505.1, ANS66506.1, ANS66710.1, ANS66882.1, ANS67348.1, ANS67349.1
Mixed, incl. YVTN beta-propeller repeat, and NodB homology domain: ANS63165.1, ANS63167.1, ANS68106.1, ANS68107.1, ANS68108.1
Mixed, incl. Haloacid dehalogenase-like hydrolase, and Purine nucleobase transport: ANS66037.1, ANS66039.1, ANS66422.1, ANS69601.1, ANS69602.1, ANS69604.1
Mixed, incl. PUA domain superfamily, and Ribosomal small subunit binding: infB, ANS68349.1, rbfA, truB, ANS68352.1, ANS68353.1
Porphyrin and chlorophyll metabolism, and Cobalt ion transport: hemC, ANS63966.1, cobT, ANS63968.1, cobD, cobQ, ANS64337.1, ANS64338.1, ANS64339.1, cobB, ANS64341.1, ANS64343.1, ANS64344.1, ANS64345.1, ANS64346.1, ANS64347.1, ANS64727.1, cobT-2, cobS, ANS65264.1, ANS65587.1, ANS65807.1, ANS65808.1, ANS65809.1, ANS67053.1, ANS67054.1, ANS67055.1, ANS67056.1, rex, hemA, hemC-2, ANS67060.1, ANS67062.1, ANS67110.1, hemL, ANS67112.1, ANS67113.1, ANS67114.1, ANS67115.1, ANS67116.1, ANS67117.1, ANS67904.1, ANS67905.1, ANS67996.1, hemH, hemE, ANS68669.1, ANS68670.1, ANS69481.1, ANS69483.1, ANS70138.1, ANS70308.1, ANS70309.1, cbiN, cbiM
Porphyrin and chlorophyll metabolism, and Cobalt ion transport: hemC, ANS63966.1, cobT, ANS63968.1, cobD, cobQ, ANS64337.1, ANS64338.1, ANS64339.1, cobB, ANS64341.1, ANS64343.1, ANS64344.1, ANS64345.1, ANS64346.1, ANS64347.1, ANS64727.1, cobT-2, cobS, ANS65264.1, ANS65587.1, ANS65807.1, ANS65808.1, ANS65809.1, hemA, hemC-2, ANS67060.1, ANS67062.1, ANS67110.1, hemL, ANS67112.1, ANS67113.1, ANS67114.1, ANS67115.1, ANS67116.1, ANS67117.1, ANS67904.1, ANS67905.1, ANS67996.1, hemH, hemE, ANS68669.1, ANS68670.1, ANS69481.1, ANS69483.1, ANS70138.1, ANS70308.1, ANS70309.1, cbiN, cbiM
Porphyrin and chlorophyll metabolism, and Cobalt ion transport: hemC, ANS63966.1, cobT, ANS63968.1, cobD, cobQ, ANS64337.1, ANS64338.1, ANS64339.1, cobB, ANS64341.1, ANS64343.1, ANS64344.1, ANS64345.1, ANS64346.1, ANS64347.1, ANS64727.1, cobT-2, cobS, ANS65264.1, ANS65587.1, ANS65807.1, ANS65808.1, ANS65809.1, hemA, hemC-2, ANS67060.1, ANS67062.1, hemL, ANS67904.1, ANS67905.1, ANS67996.1, hemH, hemE, ANS68669.1, ANS68670.1, ANS69481.1, ANS69483.1, ANS70138.1, ANS70308.1, ANS70309.1, cbiN, cbiM
Porphyrin and chlorophyll metabolism: hemC, ANS63966.1, cobT, ANS63968.1, cobD, cobQ, ANS64337.1, ANS64338.1, ANS64339.1, cobB, ANS64341.1, ANS64343.1, ANS64344.1, ANS64345.1, ANS64346.1, ANS64347.1, ANS64727.1, cobT-2, cobS, ANS65587.1, hemA, hemC-2, ANS67060.1, ANS67062.1, hemL, ANS67904.1, ANS67905.1, ANS67996.1, hemH, hemE, ANS68669.1, ANS68670.1, ANS69481.1, ANS69483.1, ANS70138.1
Porphyrin and chlorophyll metabolism: ANS63966.1, cobT, ANS63968.1, cobD, cobQ, ANS64337.1, ANS64338.1, ANS64339.1, cobB, ANS64341.1, ANS64343.1, ANS64344.1, ANS64345.1, ANS64346.1, ANS64347.1, ANS64727.1, cobT-2, cobS, ANS67904.1, ANS67905.1, ANS67996.1, ANS69481.1, ANS69483.1, ANS70138.1
Cobalamin metabolic process: cobT, ANS63968.1, cobD, cobQ, ANS64337.1, ANS64339.1, cobB, ANS64343.1, ANS64344.1, ANS64345.1, ANS64346.1, ANS64727.1, cobT-2, cobS, ANS67996.1, ANS69481.1, ANS69483.1
Cobalamin metabolic process: cobT, ANS63968.1, ANS64343.1, ANS64344.1, ANS64345.1, ANS64346.1, ANS64727.1, cobT-2, cobS, ANS69481.1, ANS69483.1
Precorrin-6Y methyltransferase, and precorrin-2 C20-methyltransferase activity: ANS63968.1, ANS64343.1, ANS64344.1, ANS64345.1, ANS64346.1
Cobalamin transport, and cob(I)yrinic acid a,c-diamide adenosyltransferase activity: cobD, cobQ, ANS64337.1, ANS64339.1, cobB
Porphyrin biosynthesis, and Uroporphyrinogen-III synthase HemD: hemC, ANS65587.1, hemA, hemC-2, ANS67060.1, ANS67062.1, hemL, hemH, hemE, ANS68669.1, ANS68670.1
Porphobilinogen deaminase, and Uroporphyrinogen-III synthase HemD: hemC, ANS65587.1, hemC-2, ANS67060.1, ANS67062.1
Cobalt ion transport, and Cobalt ECF transporter T component CbiQ: ANS65807.1, ANS65808.1, ANS65809.1, ANS70308.1, ANS70309.1, cbiN, cbiM
Cytochrome complex assembly, and AhpC/TSA family: ANS67112.1, ANS67114.1, ANS67115.1, ANS67116.1, ANS67117.1
Mixed, incl. Response to redox state, and Glutathione oxidoreductase activity: ANS67053.1, ANS67054.1, ANS67055.1, ANS67056.1, rex
Bacterial secretion system: secF, secD, ANS63926.1, tatC, tatA, ANS64463.1, ANS65494.1, secA, secE, secY, tatB, ftsY, ffh, tatA-2, secD-2, ANS70268.1
Mixed, incl. DNA catabolic process, and Nitroreductase: ANS65130.1, ANS67660.1, xseB, xseA, ANS67663.1, ANS67684.1, ANS70161.1
